L-tryptophan biosynthesis in Mycobacterium shottsii

Class: Amino-acid biosynthesis. Proteins placed by automatic annotation (unreviewed entries).

Sub-pathway: L-tryptophan from chorismate
Step 1 of 5: anthranilate synthase (EC 4.1.3.27). Genes: trpE (MSHO_36330, A0A7I7LET3)
  chorismate + L-glutamine = anthranilate + pyruvate + L-glutamate + H(+) [RHEA:21732]
Step 3 of 5: phosphoribosylanthranilate isomerase (EC 5.3.1.24); 1-(5-phosphoribosyl)-5-[(5-phosphoribosylamino)methylideneamino]imidazole-4-carboxamide isomerase (EC 5.3.1.16). Genes: priA_2 (MSHO_36210, A0A7I7LE15)
  N-(5-phospho-beta-D-ribosyl)anthranilate = 1-(2-carboxyphenylamino)-1-deoxy-D-ribulose 5-phosphate [RHEA:21540]
  1-(5-phospho-beta-D-ribosyl)-5-[(5-phospho-beta-D-ribosylamino)methylideneamino]imidazole-4-carboxamide = 5-[(5-phospho-1-deoxy-D-ribulos-1-ylimino)methylamino]-1-(5-phospho-beta-D-ribosyl)imidazole-4-carboxamide [RHEA:15469]
Step 4 of 5: indole-3-glycerol-phosphate synthase (EC 4.1.1.48). Genes: trpC (MSHO_36350, A0A7I7LFA6)
  1-(2-carboxyphenylamino)-1-deoxy-D-ribulose 5-phosphate + H(+) = (1S,2R)-1-C-(indol-3-yl)glycerol 3-phosphate + CO2 + H2O [RHEA:23476]
Step 5 of 5: tryptophan synthase (EC 4.2.1.20). Genes: trpB (MSHO_36360, A0A7I7LE18), trpA (MSHO_36370, A0A7I7LFK3)
  (1S,2R)-1-C-(indol-3-yl)glycerol 3-phosphate + L-serine = D-glyceraldehyde 3-phosphate + L-tryptophan + H2O [RHEA:10532]
